Inositol phosphate metabolism - Hydrogenobacter thermophilus
KEGG pathway hth00562
Organism: Hydrogenobacter thermophilus (Prokaryotes > Bacteria > Aquificota > Hydrogenobacter)
Derived from the reference map by orthology, which does not show that the pathway is active here.
Class: Metabolism > Carbohydrate metabolism

Reactions:
- 1D-myo-Inositol 3-phosphate => myo-Inositol. 1D-myo-Inositol 3-phosphate + H2O <=> myo-Inositol + Orthophosphate (R01187, EC 3.1.3.25). Catalysed by myo-inositol-1(or 4)-monophosphatase: HTH_1497.
- Inositol 1-phosphate => myo-Inositol. Inositol 1-phosphate + H2O <=> myo-Inositol + Orthophosphate (R01185, EC 3.1.3.25). Catalysed by myo-inositol-1(or 4)-monophosphatase: HTH_1497.
- Glycerone phosphate => D-Glyceraldehyde 3-phosphate. D-Glyceraldehyde 3-phosphate <=> Glycerone phosphate (R01015, EC 5.3.1.1). Catalysed by triosephosphate isomerase (TIM): timA (HTH_0611).
- myo-Inositol 4-phosphate => myo-Inositol. myo-Inositol 4-phosphate + H2O <=> myo-Inositol + Orthophosphate (R01186, EC 3.1.3.25). Catalysed by myo-inositol-1(or 4)-monophosphatase: HTH_1497.
- D-Glucose 6-phosphate <=> 1D-myo-Inositol 3-phosphate (R07324, EC 5.5.1.4). Catalysed by myo-inositol-1-phosphate synthase: HTH_1533.
